Target: E2f8
Organism: Mus musculus (translated from human by orthology)
Identifier: Q58FA4
Protein name: Transcription factor E2F8

Regulation collected from pathway and interaction resources:
- E2f7 (Transcription factor E2F7) activates E2f8 [ACSN, SPIKE; PMID 16179649, 18202719, 18319725]
- Chek1 (Serine/threonine-protein kinase Chk1) inhibits E2f8 [SIGNOR; PMID 29363506]
- E2f1 (Transcription factor E2F1) activates E2f8 [ACSN; PMID 16179649]
- Transcription factors without a cited paper, each regulates transcription of E2f8: E2f4 [IntAct, PAZAR, DoRothEA confidence A]; E2f7 [ARACNe-GTEx, IntAct, JASPAR, DoRothEA confidence B]
- Phosphorylation at Ser395 by Chek1 [PhosphoSite]